A KEGG organism pathway
Organism: Planococcus halotolerans (Prokaryotes > Bacteria > Bacilli > Planococcus)
Derived from the reference map by orthology, which does not show that the pathway is active here.

Reaction sequence 1
1) alpha-D-Glucose => alpha-D-Glucose 6-phosphate. ATP + alpha-D-Glucose <=> ADP + alpha-D-Glucose 6-phosphate (R01786, EC 2.7.1.2). Catalysed by glucokinase: DNR44_016180.
2) alpha-D-Glucose 6-phosphate <=> D-Fructose 6-phosphate (R13199, EC 5.3.1.9). Catalysed by glucose-6-phosphate isomerase: DNR44_016145.
3) D-Fructose 6-phosphate => D-Fructose 1,6-bisphosphate. ATP + D-Fructose 6-phosphate <=> ADP + D-Fructose 1,6-bisphosphate (R00756, EC 2.7.1.11). Catalysed by 6-phosphofructokinase 1: pfkA (DNR44_014110).
4) D-Fructose 1,6-bisphosphate <=> Glycerone phosphate + D-Glyceraldehyde 3-phosphate (R01068, EC 4.1.2.13). Catalysed by fructose-bisphosphate aldolase, class I: DNR44_016485; fructose-bisphosphate aldolase, class II: DNR44_007595.
5) Glycerone phosphate <=> D-Glyceraldehyde 3-phosphate. D-Glyceraldehyde 3-phosphate <=> Glycerone phosphate (R01015, EC 5.3.1.1). Catalysed by triosephosphate isomerase (TIM): DNR44_015080.
6) D-Glyceraldehyde 3-phosphate <=> 3-Phospho-D-glyceroyl phosphate. D-Glyceraldehyde 3-phosphate + Orthophosphate + NAD+ <=> 3-Phospho-D-glyceroyl phosphate + NADH + H+ (R01061, EC 1.2.1.12, 1.2.1.59). Catalysed by glyceraldehyde 3-phosphate dehydrogenase (phosphorylating): gap (DNR44_015090); glyceraldehyde-3-phosphate dehydrogenase (NAD(P)+) (phosphorylating): DNR44_014040. Alternatively: D-Glyceraldehyde 3-phosphate + Orthophosphate + NADP+ <=> 3-Phospho-D-glyceroyl phosphate + NADPH + H+ (R01063, EC 1.2.1.59). Catalysed by glyceraldehyde-3-phosphate dehydrogenase (NAD(P)+) (phosphorylating): DNR44_014040.
7) 3-Phospho-D-glyceroyl phosphate <=> 3-Phospho-D-glycerate. ATP + 3-Phospho-D-glycerate <=> ADP + 3-Phospho-D-glyceroyl phosphate (R01512, EC 2.7.2.3). Catalysed by phosphoglycerate kinase: pgk (DNR44_015085).
8) 3-Phospho-D-glycerate <=> 2-Phospho-D-glycerate. 2-Phospho-D-glycerate <=> 3-Phospho-D-glycerate (R01518, EC 5.4.2.11, 5.4.2.12). Catalysed by 2,3-bisphosphoglycerate-dependent phosphoglycerate mutase: DNR44_006710; 2,3-bisphosphoglycerate-independent phosphoglycerate mutase: DNR44_015075; 2,3-bisphosphoglycerate-dependent phosphoglycerate mutase: DNR44_004165.
9) 2-Phospho-D-glycerate <=> Phosphoenolpyruvate. 2-Phospho-D-glycerate <=> Phosphoenolpyruvate + H2O (R00658, EC 4.2.1.11). Catalysed by enolase 1/2/3: DNR44_015070.
10) Phosphoenolpyruvate => Pyruvate. ATP + Pyruvate <=> ADP + Phosphoenolpyruvate (R00200, EC 2.7.1.40). Catalysed by pyruvate kinase: pyk (DNR44_014105).

Reaction sequence 2
1) Oxaloacetate => Phosphoenolpyruvate. ATP + Oxaloacetate <=> ADP + Phosphoenolpyruvate + CO2 (R00341, EC 4.1.1.49). Catalysed by phosphoenolpyruvate carboxykinase (ATP): pckA (DNR44_014480).
2) Phosphoenolpyruvate <=> 2-Phospho-D-glycerate. Reaction R00658 (DNR44_015070), as in step 9 of reaction sequence 1.
3) 2-Phospho-D-glycerate <=> 3-Phospho-D-glycerate. Reaction R01518 (DNR44_006710, DNR44_015075, DNR44_004165), as in step 8 of reaction sequence 1.
4) 3-Phospho-D-glycerate <=> 3-Phospho-D-glyceroyl phosphate. Reaction R01512 (pgk), as in step 7 of reaction sequence 1.
5) 3-Phospho-D-glyceroyl phosphate <=> D-Glyceraldehyde 3-phosphate. Reaction R01061 (gap, DNR44_014040), as in step 6 of reaction sequence 1. Alternatively: Reaction R01063 (DNR44_014040), as in step 6 of reaction sequence 1.
6) D-Glyceraldehyde 3-phosphate <=> Glycerone phosphate. Reaction R01015 (DNR44_015080), as in step 5 of reaction sequence 1.
7) Glycerone phosphate + D-Glyceraldehyde 3-phosphate <=> D-Fructose 1,6-bisphosphate. Reaction R01068 (DNR44_016485, DNR44_007595), as in step 4 of reaction sequence 1.
8) D-Fructose 1,6-bisphosphate => D-Fructose 6-phosphate. D-Fructose 1,6-bisphosphate + H2O <=> D-Fructose 6-phosphate + Orthophosphate (R00762, EC 3.1.3.11). Catalysed by fructose-1,6-bisphosphatase II: glpX (DNR44_007610); fructose-1,6-bisphosphatase III: DNR44_004570.

Reaction sequence 3
1) Pyruvate + Thiamin diphosphate => 2-(alpha-Hydroxyethyl)thiamine diphosphate. Pyruvate + Thiamin diphosphate <=> 2-(alpha-Hydroxyethyl)thiamine diphosphate + CO2 (R00014, EC 1.2.4.1). Catalysed by pyruvate dehydrogenase E1 component subunit alpha: pdhA (DNR44_009530); pyruvate dehydrogenase E1 component subunit beta: DNR44_009535.
2) 2-(alpha-Hydroxyethyl)thiamine diphosphate + Enzyme N6-(lipoyl)lysine <=> [Dihydrolipoyllysine-residue acetyltransferase] S-acetyldihydrolipoyllysine + Thiamin diphosphate (R03270, EC 1.2.4.1). Catalysed by pyruvate dehydrogenase E1 component subunit alpha: pdhA; pyruvate dehydrogenase E1 component subunit beta: DNR44_009535.
3) [Dihydrolipoyllysine-residue acetyltransferase] S-acetyldihydrolipoyllysine <=> Acetyl-CoA + Enzyme N6-(dihydrolipoyl)lysine. Acetyl-CoA + Enzyme N6-(dihydrolipoyl)lysine <=> CoA + [Dihydrolipoyllysine-residue acetyltransferase] S-acetyldihydrolipoyllysine (R02569, EC 2.3.1.12). Catalysed by pyruvate dehydrogenase E2 component (dihydrolipoyllysine-residue acetyltransferase): DNR44_009540.
* Alternative to steps 1-3: Pyruvate => Acetyl-CoA. Pyruvate + CoA + NAD+ <=> Acetyl-CoA + CO2 + NADH + H+ (R00209, EC 1.2.1.104). Catalysed by pyruvate dehydrogenase E1 component subunit alpha: pdhA; pyruvate dehydrogenase E1 component subunit beta: DNR44_009535; dihydrolipoyl dehydrogenase: lpdA (DNR44_009545), lpdA (DNR44_012720); pyruvate dehydrogenase E2 component (dihydrolipoyllysine-residue acetyltransferase): DNR44_009540.
4) Enzyme N6-(dihydrolipoyl)lysine <=> Enzyme N6-(lipoyl)lysine. Enzyme N6-(dihydrolipoyl)lysine + NAD+ <=> Enzyme N6-(lipoyl)lysine + NADH + H+ (R07618, EC 1.8.1.4). Catalysed by dihydrolipoyl dehydrogenase: lpdA.

Further reactions
* alpha-D-Glucose <=> beta-D-Glucose (R01602, EC 5.1.3.3). Catalysed by aldose 1-epimerase: DNR44_000270.
* beta-D-Glucose => beta-D-Glucose 6-phosphate. ATP + beta-D-Glucose <=> ADP + beta-D-Glucose 6-phosphate (R01600, EC 2.7.1.2). Catalysed by glucokinase: DNR44_016180.
* alpha-D-Glucose 6-phosphate <=> beta-D-Glucose 6-phosphate (R02739, EC 5.3.1.9). Catalysed by glucose-6-phosphate isomerase: DNR44_016145.
* alpha-D-Glucose 6-phosphate <=> beta-D-Fructose 6-phosphate (R02740, EC 5.3.1.9). Catalysed by glucose-6-phosphate isomerase: DNR44_016145.
* Acetate => Acetyl-CoA. ATP + Acetate + CoA <=> AMP + Diphosphate + Acetyl-CoA (R00235, EC 6.2.1.1). Catalysed by acetyl-CoA synthetase: DNR44_014215, acsA (DNR44_014280).
* Acetaldehyde <=> Acetate. Acetaldehyde + NAD+ + H2O <=> Acetate + NADH + H+ (R00710, EC 1.2.1.3). Catalysed by aldehyde dehydrogenase (NAD+): DNR44_009275.
* Acetaldehyde <=> Acetate. Acetaldehyde + NADP+ + H2O <=> Acetate + NADPH + H+ (R00711, EC 1.2.1.-). Catalysed by aldehyde dehydrogenase: DNR44_006465.
* Ethanol <=> Acetaldehyde. Ethanol + NAD+ <=> Acetaldehyde + NADH + H+ (R00754, EC 1.1.1.1). Catalysed by S-(hydroxymethyl)glutathione dehydrogenase / alcohol dehydrogenase: DNR44_007190.
* D-Glucose 1-phosphate <=> alpha-D-Glucose 6-phosphate (R00959, EC 5.4.2.2). Catalysed by phosphoglucomutase: DNR44_015520.

Compounds on the reference map, across all species
Pyruvate; Acetyl-CoA; D-Glucose; Acetate; Oxaloacetate; Thiamin diphosphate; Phosphoenolpyruvate; Acetaldehyde; D-Fructose 6-phosphate; D-Glucose 1-phosphate; Glycerone phosphate; D-Glyceraldehyde 3-phosphate; (S)-Lactate; 3-Phospho-D-glycerate; beta-D-Glucose; 3-Phospho-D-glyceroyl phosphate; alpha-D-Glucose; D-Fructose 1,6-bisphosphate; Ethanol; 2-Phospho-D-glycerate; alpha-D-Glucose 6-phosphate; 2,3-Bisphospho-D-glycerate; beta-D-Glucose 6-phosphate; Salicin; 2-(alpha-Hydroxyethyl)thiamine diphosphate; Arbutin; Arbutin 6-phosphate; Salicin 6-phosphate; Enzyme N6-(lipoyl)lysine; Enzyme N6-(dihydrolipoyl)lysine; [Dihydrolipoyllysine-residue acetyltransferase] S-acetyldihydrolipoyllysine

This pathway is Glycolysis / Gluconeogenesis - Planococcus halotolerans.
KEGG pathway play00010
Class: Metabolism > Carbohydrate metabolism

Glycolysis is the process of converting glucose into pyruvate and generating small amounts of ATP (energy) and NADH (reducing power). It is a central pathway that produces important precursor metabolites: six-carbon compounds of glucose-6P and fructose-6P and three-carbon compounds of glycerone-P, glyceraldehyde-3P, glycerate-3P, phosphoenolpyruvate, and pyruvate. Acetyl-CoA, another important precursor metabolite, is produced by oxidative decarboxylation of pyruvate. When the enzyme genes of this pathway are examined in completely sequenced genomes, the reaction steps of three-carbon compounds from glycerone-P to pyruvate form a conserved core module, which is found in almost all organisms and which sometimes contains operon structures in bacterial genomes. Gluconeogenesis is a synthesis pathway of glucose from noncarbohydrate precursors. It is essentially a reversal of glycolysis with minor variations of alternative paths.

Modules complete in this genome
* Glycolysis, core module involving three-carbon compounds (M00002)
* Gluconeogenesis, oxaloacetate => fructose-6P (M00003)
* Glycolysis (Embden-Meyerhof pathway), glucose => pyruvate (M00001)
* Pyruvate oxidation, pyruvate => acetyl-CoA (M00307)

Related pathways
* Citrate cycle (TCA cycle); Pentose phosphate pathway; Starch and sucrose metabolism; Pyruvate metabolism; Propanoate metabolism; Carbon fixation by Calvin cycle
